Organism: Ananas comosus
Source: MapMan bin assignment (PLAZA 5.0)

Genes assigned to this bin (1):
- LOC109722625 (putative exosome complex component rrp40)

MapMan bin: RNA processing > RNA surveillance > exosome complex > EXO9 core complex > component RRP40
Identifier: 16.4.1.1.1
Parent bin: RNA processing > RNA surveillance > exosome complex > EXO9 core complex
